A KEGG organism pathway
Organism: Deinococcus aquaticus (Prokaryotes > Bacteria > Deinococcota > Deinococcus)
Projected from a reference pathway through KEGG orthologs, so not all of it need apply to this organism.

Reaction sequence 1
(1) Acetyl-CoA + Oxaloacetate <=> Citrate. Citrate + CoA <=> Acetyl-CoA + H2O + Oxaloacetate (R00351, EC 2.3.3.1). Catalysed by citrate synthase: M8445_08850.
(2) Citrate <=> Isocitrate. Citrate <=> cis-Aconitate + H2O (R01325, EC 4.2.1.3). Catalysed by aconitate hydratase: acnA (M8445_01595). Then: Isocitrate <=> cis-Aconitate + H2O (R01900, EC 4.2.1.3). Catalysed by aconitate hydratase: acnA. Alternatively: Citrate <=> Isocitrate (R01324, EC 4.2.1.3). Catalysed by aconitate hydratase: acnA.
(3) Isocitrate => 2-Oxoglutarate. Isocitrate + NADP+ <=> Oxalosuccinate + NADPH + H+ (R01899, EC 1.1.1.42). Catalysed by isocitrate dehydrogenase: icd (M8445_12235). Then: Oxalosuccinate <=> 2-Oxoglutarate + CO2 (R00268, EC 1.1.1.42). Catalysed by isocitrate dehydrogenase: icd. Alternatively: Isocitrate + NADP+ <=> 2-Oxoglutarate + CO2 + NADPH + H+ (R00267, EC 1.1.1.42). Catalysed by isocitrate dehydrogenase: icd.
(4) 2-Oxoglutarate + Enzyme N6-(lipoyl)lysine => [Dihydrolipoyllysine-residue succinyltransferase] S-succinyldihydrolipoyllysine. 2-Oxoglutarate + Thiamin diphosphate <=> 3-Carboxy-1-hydroxypropyl-ThPP + CO2 (R00621, EC 1.2.4.2). Catalysed by 2-oxoglutarate dehydrogenase E1 component: M8445_07085. Then: 3-Carboxy-1-hydroxypropyl-ThPP + Enzyme N6-(lipoyl)lysine <=> [Dihydrolipoyllysine-residue succinyltransferase] S-succinyldihydrolipoyllysine + Thiamin diphosphate (R03316, EC 1.2.4.2). Catalysed by 2-oxoglutarate dehydrogenase E1 component: M8445_07085. Alternatively: 2-Oxoglutarate + Enzyme N6-(lipoyl)lysine <=> [Dihydrolipoyllysine-residue succinyltransferase] S-succinyldihydrolipoyllysine + CO2 (R01700, EC 1.2.4.2). Catalysed by 2-oxoglutarate dehydrogenase E1 component: M8445_07085.
(5) [Dihydrolipoyllysine-residue succinyltransferase] S-succinyldihydrolipoyllysine <=> Succinyl-CoA + Enzyme N6-(dihydrolipoyl)lysine. Succinyl-CoA + Enzyme N6-(dihydrolipoyl)lysine <=> CoA + [Dihydrolipoyllysine-residue succinyltransferase] S-succinyldihydrolipoyllysine (R02570, EC 2.3.1.61). Catalysed by 2-oxoglutarate dehydrogenase E2 component (dihydrolipoamide succinyltransferase): odhB (M8445_07080).
(6) Enzyme N6-(dihydrolipoyl)lysine <=> Enzyme N6-(lipoyl)lysine. Enzyme N6-(dihydrolipoyl)lysine + NAD+ <=> Enzyme N6-(lipoyl)lysine + NADH + H+ (R07618, EC 1.8.1.4). Catalysed by dihydrolipoyl dehydrogenase: lpdA (M8445_03325), lpdA (M8445_06000).
(7) Succinyl-CoA <=> Succinate. ATP + Succinate + CoA <=> ADP + Orthophosphate + Succinyl-CoA (R00405, EC 6.2.1.5). Catalysed by succinyl-CoA synthetase alpha subunit: sucD (M8445_13070); succinyl-CoA synthetase beta subunit: sucC (M8445_13075).
(8) Succinate <=> Fumarate. Quinone + Succinate <=> Hydroquinone + Fumarate (R02164, EC 1.3.5.1). Catalysed by succinate dehydrogenase flavoprotein subunit: sdhA (M8445_10655); succinate dehydrogenase iron-sulfur subunit: M8445_10650; succinate dehydrogenase cytochrome b subunit: sdhC (M8445_10665); succinate dehydrogenase membrane anchor subunit: M8445_10660.
(9) Fumarate <=> (S)-Malate. (S)-Malate <=> Fumarate + H2O (R01082, EC 4.2.1.2). Catalysed by fumarate hydratase, class II: fumC (M8445_04905).
(10) (S)-Malate <=> Oxaloacetate. (S)-Malate + NAD+ <=> Oxaloacetate + NADH + H+ (R00342, EC 1.1.1.37). Catalysed by malate dehydrogenase: M8445_02790.

Reaction sequence 2
(1) Pyruvate + Thiamin diphosphate => 2-(alpha-Hydroxyethyl)thiamine diphosphate. Pyruvate + Thiamin diphosphate <=> 2-(alpha-Hydroxyethyl)thiamine diphosphate + CO2 (R00014, EC 1.2.4.1). Catalysed by pyruvate dehydrogenase E1 component subunit alpha: pdhA (M8445_01270); pyruvate dehydrogenase E1 component subunit beta: M8445_01275; pyruvate dehydrogenase E1 component: aceE (M8445_07610).
(2) 2-(alpha-Hydroxyethyl)thiamine diphosphate + Enzyme N6-(lipoyl)lysine <=> [Dihydrolipoyllysine-residue acetyltransferase] S-acetyldihydrolipoyllysine + Thiamin diphosphate (R03270, EC 1.2.4.1). Catalysed by pyruvate dehydrogenase E1 component subunit alpha: pdhA; pyruvate dehydrogenase E1 component subunit beta: M8445_01275; pyruvate dehydrogenase E1 component: aceE.
(3) [Dihydrolipoyllysine-residue acetyltransferase] S-acetyldihydrolipoyllysine <=> Acetyl-CoA + Enzyme N6-(dihydrolipoyl)lysine. Acetyl-CoA + Enzyme N6-(dihydrolipoyl)lysine <=> CoA + [Dihydrolipoyllysine-residue acetyltransferase] S-acetyldihydrolipoyllysine (R02569, EC 2.3.1.12). Catalysed by pyruvate dehydrogenase E2 component (dihydrolipoyllysine-residue acetyltransferase): aceF (M8445_07615).
Alternative to steps 1-3: Pyruvate => Acetyl-CoA. Pyruvate + CoA + NAD+ <=> Acetyl-CoA + CO2 + NADH + H+ (R00209, EC 1.2.1.104). Catalysed by pyruvate dehydrogenase E1 component subunit alpha: pdhA; pyruvate dehydrogenase E1 component subunit beta: M8445_01275; pyruvate dehydrogenase E1 component: aceE; dihydrolipoyl dehydrogenase: lpdA; pyruvate dehydrogenase E2 component (dihydrolipoyllysine-residue acetyltransferase): aceF.
(4) Enzyme N6-(dihydrolipoyl)lysine <=> Enzyme N6-(lipoyl)lysine. Reaction R07618 (lpdA), as in step 6 of reaction sequence 1.

Further reactions
Oxaloacetate => Phosphoenolpyruvate. ATP + Oxaloacetate <=> ADP + Phosphoenolpyruvate + CO2 (R00341, EC 4.1.1.49). Catalysed by phosphoenolpyruvate carboxykinase (ATP): pckA (M8445_12030).

The pathway described above: Citrate cycle (TCA cycle) - Deinococcus aquaticus
KEGG pathway daqu00020
Class: Metabolism > Carbohydrate metabolism

The citrate cycle (TCA cycle, Krebs cycle) is an important aerobic pathway for the final steps of the oxidation of carbohydrates and fatty acids. The cycle starts with acetyl-CoA, the activated form of acetate, derived from glycolysis and pyruvate oxidation for carbohydrates and from beta oxidation of fatty acids. The two-carbon acetyl group in acetyl-CoA is transferred to the four-carbon compound of oxaloacetate to form the six-carbon compound of citrate. In a series of reactions two carbons in citrate are oxidized to CO2 and the reaction pathway supplies NADH for use in the oxidative phosphorylation and other metabolic processes. The pathway also supplies important precursor metabolites including 2-oxoglutarate. At the end of the cycle the remaining four-carbon part is transformed back to oxaloacetate. According to the genome sequence data, many organisms seem to lack genes for the full cycle, but contain genes for specific segments.

Modules complete in this genome
Citrate cycle, first carbon oxidation, oxaloacetate => 2-oxoglutarate (M00010)
Citrate cycle, second carbon oxidation, 2-oxoglutarate => oxaloacetate (M00011)
Gluconeogenesis, oxaloacetate => fructose-6P (M00003)
Citrate cycle (TCA cycle, Krebs cycle) (M00009)
Pyruvate oxidation, pyruvate => acetyl-CoA (M00307)
